A KEGG organism pathway
Organism: Lagopus muta (rock ptarmigan) (Eukaryotes > Animals > Birds > Galliformes)
Genes are placed on KEGG's reference pathway by orthology. The organism may not use every step.

Reaction sequence 1:
(1) L-Leucine <=> 4-Methyl-2-oxopentanoate. L-Leucine + 2-Oxoglutarate <=> 4-Methyl-2-oxopentanoate + L-Glutamate (R01090, EC 2.6.1.42). Catalysed by branched-chain amino acid aminotransferase: BCAT1 (125687967).
(2) 4-Methyl-2-oxopentanoate + Enzyme N6-(lipoyl)lysine => [Dihydrolipoyllysine-residue (2-methylpropanoyl)transferase] S-(3-methylbutanoyl)dihydrolipoyllysine. 4-Methyl-2-oxopentanoate + Thiamin diphosphate <=> 3-Methyl-1-hydroxybutyl-ThPP + CO2 (R07601, EC 1.2.4.4). Catalysed by 2-oxoisovalerate dehydrogenase E1 component subunit alpha: BCKDHA (125687537); 2-oxoisovalerate dehydrogenase E1 component subunit beta: BCKDHB (125688645). Then: 3-Methyl-1-hydroxybutyl-ThPP + Enzyme N6-(lipoyl)lysine <=> [Dihydrolipoyllysine-residue (2-methylpropanoyl)transferase] S-(3-methylbutanoyl)dihydrolipoyllysine + Thiamin diphosphate (R07602, EC 1.2.4.4). Catalysed by 2-oxoisovalerate dehydrogenase E1 component subunit alpha: BCKDHA; 2-oxoisovalerate dehydrogenase E1 component subunit beta: BCKDHB.
(3) [Dihydrolipoyllysine-residue (2-methylpropanoyl)transferase] S-(3-methylbutanoyl)dihydrolipoyllysine => 3-Methylbutanoyl-CoA + Enzyme N6-(dihydrolipoyl)lysine. 3-Methylbutanoyl-CoA + Enzyme N6-(dihydrolipoyl)lysine <=> CoA + [Dihydrolipoyllysine-residue (2-methylpropanoyl)transferase] S-(3-methylbutanoyl)dihydrolipoyllysine (R04097, EC 2.3.1.168). Catalysed by 2-oxoisovalerate dehydrogenase E2 component (dihydrolipoyl transacylase): DBT (125692846).
(4) Enzyme N6-(dihydrolipoyl)lysine => Enzyme N6-(lipoyl)lysine. Enzyme N6-(dihydrolipoyl)lysine + NAD+ <=> Enzyme N6-(lipoyl)lysine + NADH + H+ (R07618, EC 1.8.1.4). Catalysed by dihydrolipoyl dehydrogenase: DLD (125693561).
(5) From the product of step 3: 3-Methylbutanoyl-CoA => 3-Methylcrotonyl-CoA. 3-Methylbutanoyl-CoA + FAD <=> 3-Methylcrotonyl-CoA + FADH2 (R04095, EC 1.3.8.4). Catalysed by isovaleryl-CoA dehydrogenase: IVD (125694977).
(6) 3-Methylcrotonyl-CoA => 3-Methylglutaconyl-CoA. ATP + 3-Methylcrotonyl-CoA + HCO3- <=> ADP + Orthophosphate + 3-Methylglutaconyl-CoA (R04138, EC 6.4.1.4). Catalysed by 3-methylcrotonyl-CoA carboxylase alpha subunit: MCCC1 (125697363); 3-methylcrotonyl-CoA carboxylase beta subunit: MCCC2 (125687198), 125693985.
(7) 3-Methylglutaconyl-CoA <=> (S)-3-Hydroxy-3-methylglutaryl-CoA. (S)-3-Hydroxy-3-methylglutaryl-CoA <=> 3-Methylglutaconyl-CoA + H2O (R02085, EC 4.2.1.18). Catalysed by methylglutaconyl-CoA hydratase: AUH (125687397).
(8) (S)-3-Hydroxy-3-methylglutaryl-CoA => Acetoacetate. (S)-3-Hydroxy-3-methylglutaryl-CoA <=> Acetyl-CoA + Acetoacetate (R01360, EC 4.1.3.4). Catalysed by hydroxymethylglutaryl-CoA lyase: HMGCLL1 (125689439), HMGCL (125703769).

Reaction sequence 2:
(1) Propanoyl-CoA => (S)-Methylmalonyl-CoA. ATP + Propanoyl-CoA + HCO3- <=> ADP + Orthophosphate + (S)-Methylmalonyl-CoA (R01859, EC 6.4.1.3). Catalysed by propionyl-CoA carboxylase alpha subunit: PCCA (125687878); propionyl-CoA carboxylase beta subunit: PCCB (125697795).
(2) (S)-Methylmalonyl-CoA <=> (R)-Methylmalonyl-CoA. (R)-Methylmalonyl-CoA <=> (S)-Methylmalonyl-CoA (R02765, EC 5.1.99.1). Catalysed by methylmalonyl-CoA/ethylmalonyl-CoA epimerase: MCEE (125698274).
(3) (R)-Methylmalonyl-CoA <=> Succinyl-CoA (R00833, EC 5.4.99.2). Catalysed by methylmalonyl-CoA mutase: MMUT (125688823).

Further reactions:
3-Methyl-2-oxobutanoic acid + Thiamin diphosphate => 2-Methyl-1-hydroxypropyl-ThPP. 3-Methyl-2-oxobutanoic acid + Thiamin diphosphate <=> 2-Methyl-1-hydroxypropyl-ThPP + CO2 (R07599, EC 1.2.4.4). Catalysed by 2-oxoisovalerate dehydrogenase E1 component subunit alpha: BCKDHA; 2-oxoisovalerate dehydrogenase E1 component subunit beta: BCKDHB.
2-Methyl-1-hydroxypropyl-ThPP + Enzyme N6-(lipoyl)lysine <=> [Dihydrolipoyllysine-residue (2-methylpropanoyl)transferase] S-(2-methylpropanoyl)dihydrolipoyllysine + Thiamin diphosphate (R07600, EC 1.2.4.4). Catalysed by 2-oxoisovalerate dehydrogenase E1 component subunit alpha: BCKDHA; 2-oxoisovalerate dehydrogenase E1 component subunit beta: BCKDHB.
(S)-3-Methyl-2-oxopentanoic acid + Thiamin diphosphate => 2-Methyl-1-hydroxybutyl-ThPP. (S)-3-Methyl-2-oxopentanoic acid + Thiamin diphosphate <=> 2-Methyl-1-hydroxybutyl-ThPP + CO2 (R07603, EC 1.2.4.4). Catalysed by 2-oxoisovalerate dehydrogenase E1 component subunit alpha: BCKDHA; 2-oxoisovalerate dehydrogenase E1 component subunit beta: BCKDHB.
Enzyme N6-(lipoyl)lysine + 2-Methyl-1-hydroxybutyl-ThPP => [Dihydrolipoyllysine-residue (2-methylpropanoyl)transferase] S-(2-methylbutanoyl)dihydrolipoyllysine + Thiamin diphosphate. 2-Methyl-1-hydroxybutyl-ThPP + Enzyme N6-(lipoyl)lysine <=> [Dihydrolipoyllysine-residue (2-methylpropanoyl)transferase] S-(2-methylbutanoyl)dihydrolipoyllysine + Thiamin diphosphate (R07604, EC 1.2.4.4). Catalysed by 2-oxoisovalerate dehydrogenase E1 component subunit alpha: BCKDHA; 2-oxoisovalerate dehydrogenase E1 component subunit beta: BCKDHB.
[Dihydrolipoyllysine-residue (2-methylpropanoyl)transferase] S-(2-methylbutanoyl)dihydrolipoyllysine => (S)-2-Methylbutanoyl-CoA + Enzyme N6-(dihydrolipoyl)lysine. (S)-2-Methylbutanoyl-CoA + Enzyme N6-(dihydrolipoyl)lysine <=> CoA + [Dihydrolipoyllysine-residue (2-methylpropanoyl)transferase] S-(2-methylbutanoyl)dihydrolipoyllysine (R03174, EC 2.3.1.168). Catalysed by 2-oxoisovalerate dehydrogenase E2 component (dihydrolipoyl transacylase): DBT.
(S)-2-Methylbutanoyl-CoA => 2-Methylbut-2-enoyl-CoA. (S)-2-Methylbutanoyl-CoA + Acceptor <=> 2-Methylbut-2-enoyl-CoA + Reduced acceptor (R03172, EC 1.3.8.1, 1.3.8.5). Catalysed by butyryl-CoA dehydrogenase: ACADS (125701916); short-chain 2-methylacyl-CoA dehydrogenase: ACADSB (125693333).
2-Methylbut-2-enoyl-CoA => (2S,3S)-3-Hydroxy-2-methylbutanoyl-CoA. (2S,3S)-3-Hydroxy-2-methylbutanoyl-CoA <=> 2-Methylbut-2-enoyl-CoA + H2O (R04204, EC 4.2.1.17). Catalysed by enoyl-CoA hydratase: ECHS1 (125693792); enoyl-CoA hydratase / 3-hydroxyacyl-CoA dehydrogenase / 3,2-trans-enoyl-CoA isomerase: EHHADH (125697493); enoyl-CoA hydratase / long-chain 3-hydroxyacyl-CoA dehydrogenase: HADHA (125689763).
(2S,3S)-3-Hydroxy-2-methylbutanoyl-CoA <=> 2-Methylacetoacetyl-CoA. (2S,3S)-3-Hydroxy-2-methylbutanoyl-CoA + NAD+ <=> 2-Methylacetoacetyl-CoA + NADH + H+ (R04203, EC 1.1.1.35). Catalysed by 3-hydroxyacyl-CoA dehydrogenase: HADH (125692249); enoyl-CoA hydratase / 3-hydroxyacyl-CoA dehydrogenase / 3,2-trans-enoyl-CoA isomerase: EHHADH.
2-Methylacetoacetyl-CoA => Propanoyl-CoA + Acetyl-CoA. Propanoyl-CoA + Acetyl-CoA <=> CoA + 2-Methylacetoacetyl-CoA (R00927, EC 2.3.1.16). Catalysed by acetyl-CoA acyltransferase 2: ACAA2 (125686959); acetyl-CoA acyltransferase: HADHB (125689789); acetyl-CoA acyltransferase 1: ACAA1 (125695839).
Acetyl-CoA <=> Acetoacetyl-CoA. 2 Acetyl-CoA <=> CoA + Acetoacetyl-CoA (R00238, EC 2.3.1.16, 2.3.1.9). Catalysed by acetyl-CoA C-acetyltransferase: ACAT1 (125688847), ACAT2 (125689106); acetyl-CoA acyltransferase 2: ACAA2; acetyl-CoA acyltransferase: HADHB; acetyl-CoA acyltransferase 1: ACAA1.
Acetyl-CoA + Acetoacetyl-CoA => (S)-3-Hydroxy-3-methylglutaryl-CoA. (S)-3-Hydroxy-3-methylglutaryl-CoA + CoA <=> Acetyl-CoA + H2O + Acetoacetyl-CoA (R01978, EC 2.3.3.10). Catalysed by hydroxymethylglutaryl-CoA synthase: HMGCS1 (125686656), HMGCS2 (125692965).
[Dihydrolipoyllysine-residue (2-methylpropanoyl)transferase] S-(2-methylpropanoyl)dihydrolipoyllysine => 2-Methylpropanoyl-CoA + Enzyme N6-(dihydrolipoyl)lysine. 2-Methylpropanoyl-CoA + Enzyme N6-(dihydrolipoyl)lysine <=> CoA + [Dihydrolipoyllysine-residue (2-methylpropanoyl)transferase] S-(2-methylpropanoyl)dihydrolipoyllysine (R02662, EC 2.3.1.168). Catalysed by 2-oxoisovalerate dehydrogenase E2 component (dihydrolipoyl transacylase): DBT.
2-Methylpropanoyl-CoA => 2-Methylprop-2-enoyl-CoA. 2-Methylpropanoyl-CoA + Acceptor <=> 2-Methylprop-2-enoyl-CoA + Reduced acceptor (R02661, EC 1.3.8.1, 1.3.8.5, 1.3.99.-). Catalysed by butyryl-CoA dehydrogenase: ACADS; short-chain 2-methylacyl-CoA dehydrogenase: ACADSB; isobutyryl-CoA dehydrogenase: ACAD8 (125703579).
2-Methylprop-2-enoyl-CoA => (S)-3-Hydroxyisobutyryl-CoA. 2-Methylprop-2-enoyl-CoA + H2O <=> (S)-3-Hydroxyisobutyryl-CoA (R04224, EC 4.2.1.17). Catalysed by enoyl-CoA hydratase: ECHS1; enoyl-CoA hydratase / 3-hydroxyacyl-CoA dehydrogenase / 3,2-trans-enoyl-CoA isomerase: EHHADH; enoyl-CoA hydratase / long-chain 3-hydroxyacyl-CoA dehydrogenase: HADHA.
(S)-3-Hydroxyisobutyryl-CoA => (S)-3-Hydroxyisobutyrate. (S)-3-Hydroxyisobutyryl-CoA + H2O <=> CoA + (S)-3-Hydroxyisobutyrate (R05064, EC 3.1.2.4). Catalysed by 3-hydroxyisobutyryl-CoA hydrolase: HIBCH (125696562).
(S)-3-Hydroxyisobutyrate <=> (S)-Methylmalonate semialdehyde. (S)-3-Hydroxyisobutyrate + NAD+ <=> (S)-Methylmalonate semialdehyde + NADH + H+ (R05066, EC 1.1.1.31). Catalysed by 3-hydroxyisobutyrate dehydrogenase: HIBADH (125696085).
(S)-Methylmalonate semialdehyde => Methylmalonate. (S)-Methylmalonate semialdehyde + NAD+ + H2O <=> Methylmalonate + NADH + H+ (R03869, EC 1.2.1.3). Catalysed by aldehyde dehydrogenase (NAD+): ALDH2 (125701612), ALDH3A2 (125702995); aldehyde dehydrogenase family 9 member A1: ALDH9A1 (125693339); aldehyde dehydrogenase family 7 member A1: ALDH7A1 (125687178).
Methylmalonate => (R)-Methylmalonyl-CoA. Methylmalonate + CoA + ATP <=> (R)-Methylmalonyl-CoA + AMP + Diphosphate (R03383, EC 6.2.1.-). Catalysed by malonyl-CoA/methylmalonyl-CoA synthetase: ACSF3 (125699342).
(S)-Methylmalonate semialdehyde => Methylmalonate. Methylmalonate + Hydrogen peroxide <=> (S)-Methylmalonate semialdehyde + Oxygen + H2O (R03871, EC 1.2.3.1). Catalysed by aldehyde oxidase: AOX1 (125696819).
3-Methylcrotonyl-CoA <=> 3-Hydroxyisovaleryl-CoA. 3-Hydroxyisovaleryl-CoA <=> 3-Methylcrotonyl-CoA + H2O (R04137, EC 4.2.1.17). Catalysed by enoyl-CoA hydratase: ECHS1; enoyl-CoA hydratase / 3-hydroxyacyl-CoA dehydrogenase / 3,2-trans-enoyl-CoA isomerase: EHHADH; enoyl-CoA hydratase / long-chain 3-hydroxyacyl-CoA dehydrogenase: HADHA.
Acetoacetate <=> Acetoacetyl-CoA. Succinyl-CoA + Acetoacetate <=> Succinate + Acetoacetyl-CoA (R00410, EC 2.8.3.5). Catalysed by 3-oxoacid CoA-transferase: OXCT1 (125686661).
Acetoacetate => Acetoacetyl-CoA. ATP + Acetoacetate + CoA <=> AMP + Diphosphate + Acetoacetyl-CoA (R01357, EC 6.2.1.16). Catalysed by acetoacetyl-CoA synthetase: AACS (125701600).
L-Valine <=> 3-Methyl-2-oxobutanoic acid. L-Valine + 2-Oxoglutarate <=> 3-Methyl-2-oxobutanoic acid + L-Glutamate (R01214, EC 2.6.1.42). Catalysed by branched-chain amino acid aminotransferase: BCAT1.
(R)-3-Amino-2-methylpropanoate <=> 2-Methyl-3-oxopropanoate. (R)-3-Amino-2-methylpropanoate + Pyruvate <=> 2-Methyl-3-oxopropanoate + L-Alanine (R02050, EC 2.6.1.40). Catalysed by alanine-glyoxylate transaminase / (R)-3-amino-2-methylpropionate-pyruvate transaminase: AGXT2 (125686888).
2-Methyl-3-oxopropanoate => Propanoyl-CoA. 2-Methyl-3-oxopropanoate + CoA + NAD+ <=> Propanoyl-CoA + CO2 + NADH + H+ (R00922, EC 1.2.1.27). Catalysed by malonate-semialdehyde dehydrogenase (acetylating) / methylmalonate-semialdehyde dehydrogenase: ALDH6A1 (125694300).
L-Isoleucine => (S)-3-Methyl-2-oxopentanoic acid. L-Isoleucine + H2O + Oxygen <=> (S)-3-Methyl-2-oxopentanoic acid + Ammonia + Hydrogen peroxide (R02197, EC 1.4.3.2). Catalysed by L-amino-acid oxidase: IL4I1 (125686219).
L-Isoleucine <=> (S)-3-Methyl-2-oxopentanoic acid. L-Isoleucine + 2-Oxoglutarate <=> (S)-3-Methyl-2-oxopentanoic acid + L-Glutamate (R02199, EC 2.6.1.42). Catalysed by branched-chain amino acid aminotransferase: BCAT1.
L-3-Aminoisobutanoate <=> (S)-Methylmalonate semialdehyde. L-3-Aminoisobutanoate + 2-Oxoglutarate <=> (S)-Methylmalonate semialdehyde + L-Glutamate (R04188, EC 2.6.1.22). Catalysed by 4-aminobutyrate aminotransferase / (S)-3-amino-2-methylpropionate transaminase: ABAT (125700874).

This pathway is Valine, leucine and isoleucine degradation - Lagopus muta (rock ptarmigan).
KEGG pathway lmut00280
Class: Metabolism > Amino acid metabolism

Modules complete in this genome:
Leucine degradation, leucine => acetoacetate + acetyl-CoA (M00036)
Propanoyl-CoA metabolism, propanoyl-CoA => succinyl-CoA (M00741)
